Fatty acid biosynthesis in Oenococcus kitaharae DSM 17330

Class: Lipid metabolism. Proteins placed by automatic annotation (unreviewed entries).

Member: beta-ketoacyl-[acyl-carrier-protein] synthase III (EC 2.3.1.180). Genes: fabH (OKIT_0148, G9WEV2)
  malonyl-[ACP] + acetyl-CoA + H(+) = 3-oxobutanoyl-[ACP] + CO2 + CoA [RHEA:12080]
Member: beta-ketoacyl-[acyl-carrier-protein] synthase I (EC 2.3.1.41); beta-ketoacyl-[acyl-carrier-protein] synthase II (EC 2.3.1.179). Genes: OKIT_0143 (G9WEU7)
  a fatty acyl-[ACP] + malonyl-[ACP] + H(+) = a 3-oxoacyl-[ACP] + holo-[ACP] + CO2 [RHEA:22836]
  (9Z)-hexadecenoyl-[ACP] + malonyl-[ACP] + H(+) = 3-oxo-(11Z)-octadecenoyl-[ACP] + holo-[ACP] + CO2 [RHEA:55040]
Other members. Genes: OKIT_0142 (G9WEU6), acpP (OKIT_0147, G9WEV1), OKIT_1233 (G9WFM4), acpP (OKIT_0871, G9WIG4)
